Galactose metabolism in Sphaerisporangium album

Class: Carbohydrate metabolism. Proteins placed by automatic annotation (unreviewed entries).

Member: galactokinase (EC 2.7.1.6). Genes: galK (DQ384_04780, A0A367FQY4)
  alpha-D-galactose + ATP = alpha-D-galactose 1-phosphate + ADP + H(+) [RHEA:13553]
Member: UDP-glucose--hexose-1-phosphate uridylyltransferase (EC 2.7.7.12). Genes: galT (DQ384_34465, A0A367F0G7)
  alpha-D-galactose 1-phosphate + UDP-alpha-D-glucose = alpha-D-glucose 1-phosphate + UDP-alpha-D-galactose [RHEA:13989]
Member: UDP-glucose 4-epimerase (EC 5.1.3.2). Genes: galE (DQ384_25030, A0A367FBT7)
  UDP-alpha-D-glucose = UDP-alpha-D-galactose [RHEA:22168]
